Pathway: Homologous recombination - Jatropha curcas (Barbados nut)
KEGG pathway jcu03440
Organism: Jatropha curcas (Barbados nut) (Eukaryotes > Plants > Eudicots > Spurge family)
Genes are placed on KEGG's reference pathway by orthology. The organism may not use every step.
Class: Genetic Information Processing > Replication and repair

Interactions and regulation (reference wiring, genes placed by orthology):
- RAD50 binds MRE11.
- RAD50 is linked to NBS1 (relation type not given).
- 105635384 [BRIP1] binds MEI1/105642606 [TOPBP1].
- 105638174 [BABAM] binds 105635337 [BRE] and 105634893 [BRCC3].
- BRCA2B binds 105641835 [SHFM1]/105640402 [SHFM1].

Genes:
- 105650635: single-stranded DNA-binding protein, mitochondrial [K03111]
- RECA1 (105634473): DNA repair protein recA homolog 1, chloroplastic [K03553]
- RECA2 (105637909): DNA repair protein recA homolog 3, mitochondrial isoform X2 [K03553]
- 105632923: DNA polymerase I B, chloroplastic/mitochondrial [K02335; EC 2.7.7.7]
- RAD50 (105633139): DNA repair protein RAD50 [K10866; EC 3.6.-.-]
- MRE11 (105632819): double-strand break repair protein MRE11 isoform X1 [K10865]
- NBS1 (105644046): nijmegen breakage syndrome 1 protein [K10867]
- ATM (105640381): serine/threonine-protein kinase ATM isoform X1 [K04728; EC 2.7.11.1]
- BRCA1 (105634038): protein BREAST CANCER SUSCEPTIBILITY 1 homolog [K10683]
- BARD1 (105644497): BRCA1-associated RING domain protein 1 isoform X1 [K10683]
- 105635384: Fanconi anemia group J protein homolog isoform X2 [K15362; EC 5.6.2.3]
- MEI1 (105638995): DNA topoisomerase 2-binding protein 1 [K10728]
- 105642606: BRCT domain-containing protein At4g02110 [K10728]
- 105638174: uncharacterized protein LOC105638174 [K20776]
- 105635337: BRISC and BRCA1-A complex member 2 [K12173]
- 105634893: lys-63-specific deubiquitinase BRCC36 [K11864; EC 3.4.19.-]
- BRCA2B (105648094): protein BREAST CANCER SUSCEPTIBILITY 2 homolog B isoform X2 [K08775]
- 105641835: protein DSS1 HOMOLOG ON CHROMOSOME V isoform X1 [K10881]
- 105640402: protein DELETION OF SUV3 SUPPRESSOR 1(I) [K10881]
- 105632665: replication protein A 70 kDa DNA-binding subunit E isoform X1 [K07466]
- RPA1A (105637941): replication protein A 70 kDa DNA-binding subunit A [K07466]
- RPA70B (105640633): replication protein A 70 kDa DNA-binding subunit B [K07466]
- RPA32B (105635582): replication protein A 32 kDa subunit B [K10739]
- RPA2 (105637468): replication protein A 32 kDa subunit A isoform X1 [K10739]
- 105634695: replication protein A 14 kDa subunit A [K10740]
- RAD51 (105638020): DNA repair protein RAD51 homolog [K04482]
- RAD51B (105628166): DNA repair protein RAD51 homolog 2 isoform X1 [K10869]
- RAD51C (105643138): DNA repair protein RAD51 homolog 3 [K10870]
- XRCC3 (105635591): DNA repair protein XRCC3 homolog [K10880]
- 105636961: SNF2 domain-containing protein CLASSY 3 isoform X1 [K10875; EC 5.6.2.-]
- RAD54 (105629844): protein CHROMATIN REMODELING 25 isoform X1 [K10875; EC 5.6.2.-]
- DRD1 (105630119): protein CHROMATIN REMODELING 35 isoform X1 [K10875; EC 5.6.2.-]
- 105645644: SNF2 domain-containing protein CLASSY 1 [K10875; EC 5.6.2.-]
- 105645389: DNA polymerase delta catalytic subunit isoform X1 [K02327; EC 2.7.7.7]
- POLD3 (105636001): uncharacterized protein LOC105636001 isoform X1 [K03504]
- POLD4 (105632491): DNA polymerase delta subunit 4 [K03505]
- RECQ4A (105633336): ATP-dependent DNA helicase Q-like 4A isoform X1 [K10901; EC 5.6.2.4]
- RECQL3 (105628524): ATP-dependent DNA helicase Q-like 3 isoform X1 [K10901; EC 5.6.2.4]
- TOP3A (105641922): DNA topoisomerase 3-alpha isoform X1 [K03165; EC 5.6.2.1]
- 105639094: DNA topoisomerase 3-beta isoform X1 [K03165; EC 5.6.2.1]
- EME1B (105636577): crossover junction endonuclease EME1B isoform X1 [K10882; EC 3.1.22.-]
